A6J4A4
Organism: Rattus norvegicus (translated from human by orthology)
Identifier: A6J4A4

Regulation collected from pathway and interaction resources:
Hnf1b (Hepatocyte nuclear factor 1-beta) acts on A6J4A4 [SPIKE; PMID 15486044]
A0A0G2JSI8 regulates transcription of A6J4A4 [HTRIdb; PMID 20610535]
Hnf1b (Hepatocyte nuclear factor 1-beta) induces transcription of A6J4A4 [ExTRI, NTNU.Curated; PMID 15486044]